Inositol phosphate metabolism in Prevotella veroralis F0319
Subsystem of AGORA2 Prevotella veroralis F0319, a genome-scale metabolic model of Prevotella veroralis F0319, version 2.01. It holds 4 reactions and 7 genes.
Reactions are grouped by the subsystem they have in other AGORA2 strains.

reaction | equation | compartment | EC | gene rule | PMID
MI145PK: Inositol-1, 4, 5-Trisphosphate 3-Kinase | ATP + 1D-myo-inositol 1,4,5-trisphosphate(6-) → ADP + H+ + 1D-myo-inositol 1,3,4,5-tetrakisphosphate(8-) | cytoplasm | - | WP_004383334.1 or HMPREF0973_RS06590 | -
MI1PI: Myo-inositol-1-phosphate isomerase | 1D-myo-inositol 1-phosphate(2-) ⇌ D-Glucose 6-phosphate | cytoplasm | 5.5.1.4 | HMPREF0973_RS01655 | -
MINOHPPH: myo-Inositol-hexakisphosphate 6-phosphohydrolase | H2O + myo-inositol hexakisphosphate(12-) ⇌ myo-inositol 1,3,4,5,6-pentakisphosphate(10-) + phosphate | cytoplasm | - | HMPREF0973_RS04495 or WP_004383306.1 or HMPREF0973_RS06435 | -
PMIPPT: ATP:1-phosphatidyl-1D-myo-inositol-4-phosphate 5-phosphotransferase | ATP + 1-phosphatidyl-1D-myo-inositol 4-phosphate(3-) ⇌ ADP + H+ + phosphatidylinositol 4,5-bisphosphate | cytoplasm | - | WP_004382932.1 | -